Neural crest cell migration during development
Mus musculus pathway, WikiPathways WP4564
This pathway was inferred from Homo sapiens pathway WP4564.gpml (WP4564_r137876) with a 100.0% conversion rate.
Classified as: brain-derived neurotrophic factor signaling pathway; signaling pathway; migratory neural crest cell

During normal neuronal development, neural crest cells participate in migration and invasion processes. The growth factor BDNF binds to and activates NGFR (p75NTR) in various contexts, invoking signaling pathways that lead to transcriptional activation in the nucleus.  Also see the closely related pathway, "Neural crest cells in cancer" (WP4565).

Steps of the pathway (the order is not curated; it follows the arrows of the diagram):
1. Bdnf binds Ngfr
2. (Ephb1, Ephb2, Ephb3, Ephb4, Ephb6) leads to Ngfr (dashed line)
3. (Ephb1, Ephb2, Ephb3, Ephb4, Ephb6) leads to Arf1 (dashed line)
4. (Ephb1, Ephb2, Ephb3, Ephb4, Ephb6) leads to Rhoa (dashed line)
5. (Ephb1, Ephb2, Ephb3, Ephb4, Ephb6) leads to Stat3 {P} (dashed line)
6. Arf1 leads to Mmp8 (dashed line)
7. Mmp8 leads to Invasion (dashed line)
8. Rhoa leads to Cytokeleton remodeling (dashed line)
9. Cytokeleton remodeling leads to Invasion (dashed line)
10. Stat3 {P} leads to Stat3 {P} [nucleus]
11. Stat3 {P} [nucleus] -> (Mmp2, Twist1, Mmp9) (transcription/translation)
12. F2rl2 leads to Rac1 (dashed line)
13. Rac1 leads to Rac1
14. Rac1 leads to (Pak1, Pak2, Pak3, Pak4, Pak5, Pak6)
15. (Pak1, Pak2, Pak3, Pak4, Pak5, Pak6) inhibits Rhoa
16. Pik3ca:Pik3cb:Pik3cd:Pik3r3:Pik3r4:Pik3r5:Pik3r6:Pik3cg complex leads to (Akt2, Akt3, Akt1 {P}) (dashed line)
17. (Akt2, Akt3, Akt1 {P}) leads to (Akt3, Akt1 {P}, Akt2)
18. (Akt3, Akt1 {P}, Akt2) leads to Fos:Jun complex
19. Fos:Jun complex -> (Twist1, Cdh11) (transcription/translation)

Also drawn, without a connecting line: Mmp2; Mmp9

Gene products (39): Akt2, Akt3, Cdh11, Ngef, Fos, Ephb1, Mmp9, Mmp2, Pik3ca, Pik3cb, Pik3cd, Pik3r3, Pik3r4, Pik3r5, Pik3r6, Tiam1, Trio, Mmp8, Twist1, Pik3cg, Arf1, Rac1, Pak1, Akt1, Bdnf, F2rl2, Jun, Rhoa, Stat3, Ngfr, Ephb2, Ephb3, Ephb4, Ephb6, Pak2, Pak3, Pak4, Pak5, Pak6

Diagram labels: Increased level of EMT markers; Nucleus; Cytoplasm
References:
- Wislet S et al. (2018) From Neural Crest Development to Cancer and Vice Versa: How p75NTRand (Pro)neurotrophins Could Act on Cell Migration and Invasion? Front Mol Neurosci. PMID 30190671